Pathway: Propanoate metabolism - Neisseria sp. KEM232
KEGG pathway nek00640
Organism: Neisseria sp. KEM232 (Prokaryotes > Bacteria > Betaproteobacteria > Neisseria)
Derived from the reference map by orthology, which does not show that the pathway is active here.
Class: Metabolism > Carbohydrate metabolism

## Methylcitrate cycle (module M00982, complete in this genome)
(1) Oxaloacetate + Propanoyl-CoA <=> 2-Methylcitrate. 2-Methylcitrate + CoA <=> Propanoyl-CoA + Oxaloacetate + H2O (R00931, EC 2.3.3.5). Catalysed by 2-methylcitrate synthase: CGZ77_00635.
(2) 2-Methylcitrate => 2-Methyl-trans-aconitate. 2-Methylcitrate <=> 2-Methyl-trans-aconitate + H2O (R11263, EC 4.2.1.117). Catalysed by 2-methylcitrate dehydratase (2-methyl-trans-aconitate forming): acnD (CGZ77_00650).
(3) 2-Methyl-trans-aconitate <=> (Z)-But-2-ene-1,2,3-tricarboxylate (R11264, EC 5.3.3.-). Catalysed by 2-methylaconitate isomerase: prpF (CGZ77_00660).
(4) (Z)-But-2-ene-1,2,3-tricarboxylate <=> (2S,3R)-3-Hydroxybutane-1,2,3-tricarboxylate. (2S,3R)-3-Hydroxybutane-1,2,3-tricarboxylate <=> (Z)-But-2-ene-1,2,3-tricarboxylate + H2O (R04425, EC 4.2.1.99). Catalysed by aconitate hydratase 2 / 2-methylisocitrate dehydratase: acnB (CGZ77_03835).
(5) (2S,3R)-3-Hydroxybutane-1,2,3-tricarboxylate <=> Succinate. (2S,3R)-3-Hydroxybutane-1,2,3-tricarboxylate <=> Pyruvate + Succinate (R00409, EC 4.1.3.30). Catalysed by methylisocitrate lyase: CGZ77_00630.
(6) Succinate => Fumarate. Quinone + Succinate <=> Hydroquinone + Fumarate (R02164, EC 1.3.5.1). Catalysed by succinate dehydrogenase flavoprotein subunit: sdhA (CGZ77_06515); succinate dehydrogenase iron-sulfur subunit: sdhB (CGZ77_06510); succinate dehydrogenase cytochrome b subunit: sdhC (CGZ77_06525); succinate dehydrogenase membrane anchor subunit: sdhD (CGZ77_06520).
(7) Fumarate => (S)-Malate. (S)-Malate <=> Fumarate + H2O (R01082, EC 4.2.1.2). Catalysed by fumarate hydratase, class I: CGZ77_00330; fumarate hydratase, class II: fumC (CGZ77_00585).
(8) (S)-Malate => Oxaloacetate. (S)-Malate + NAD+ <=> Oxaloacetate + NADH + H+ (R00342, EC 1.1.1.37). Catalysed by malate dehydrogenase: CGZ77_06530.

## Further reactions
Propanoyl phosphate <=> Propanoyl-CoA. Propanoyl-CoA + Orthophosphate <=> Propanoyl phosphate + CoA (R00921, EC 2.3.1.8). Catalysed by phosphate acetyltransferase: CGZ77_03750.
Enzyme N6-(dihydrolipoyl)lysine => Enzyme N6-(lipoyl)lysine. Enzyme N6-(dihydrolipoyl)lysine + NAD+ <=> Enzyme N6-(lipoyl)lysine + NADH + H+ (R07618, EC 1.8.1.4). Catalysed by dihydrolipoyl dehydrogenase: lpdA (CGZ77_11690), lpdA (CGZ77_06485), CGZ77_10060.
Propanoate <=> Propanoyl phosphate. ATP + Propanoate <=> ADP + Propanoyl phosphate (R01353, EC 2.7.2.1). Catalysed by acetate kinase: CGZ77_01625.
Acetyl-CoA => Malonyl-CoA. ATP + Acetyl-CoA + HCO3- <=> ADP + Orthophosphate + Malonyl-CoA (R00742, EC 6.4.1.2). Catalysed by acetyl-CoA carboxylase, biotin carboxylase subunit: accC (CGZ77_06690); acetyl-CoA carboxylase carboxyl transferase subunit alpha: CGZ77_01020; acetyl-CoA carboxylase carboxyl transferase subunit beta: CGZ77_08315; acetyl-CoA carboxylase biotin carboxyl carrier protein: accB (CGZ77_06700).

## Modules complete in this genome
Methylcitrate cycle (M00982)
